Glutathione metabolism - Entomomonas sp. E2T0
KEGG pathway ento00480
Organism: Entomomonas sp. E2T0 (Prokaryotes > Bacteria > other Gammaproteobacteria > Entomomonas)
The steps and any description are KEGG's general ones. This genome's genes are matched to them by orthology.
Only part of this genome's gene assignments is listed here.
Class: Metabolism > Metabolism of other amino acids

Reactions
- gamma-L-Glutamyl-L-cysteine => Glutathione. ATP + gamma-L-Glutamyl-L-cysteine + Glycine <=> ADP + Orthophosphate + Glutathione (R00497, EC 6.3.2.3). Catalysed by glutathione synthase: gshB (MTZ49_03455).
- NADPH + Glutathione disulfide => NADP+ + Glutathione. 2 Glutathione + NADP+ <=> Glutathione disulfide + NADPH + H+ (R00115, EC 1.8.1.7). Catalysed by glutathione reductase (NADPH): gorA (MTZ49_12080).
- Glutathione => Cys-Gly + L-Glutamate. Glutathione + H2O <=> Cys-Gly + L-Glutamate (R00494, EC 3.4.19.13). Catalysed by gamma-glutamyltranspeptidase / glutathione hydrolase: ggt (MTZ49_10085).
- Cys-Gly => Glycine + L-Cysteine. Cys-Gly + H2O <=> L-Cysteine + Glycine (R00899, EC 3.4.11.1, 3.4.11.2). Catalysed by leucyl aminopeptidase: MTZ49_00540; aminopeptidase N: pepN (MTZ49_00155).
- Glutathione + L-Amino acid => (5-L-Glutamyl)-L-amino acid + Cys-Gly. Glutathione + L-Amino acid <=> Cys-Gly + (5-L-Glutamyl)-L-amino acid (R01262, EC 2.3.2.2). Catalysed by gamma-glutamyltranspeptidase / glutathione hydrolase: ggt.
- Spermidine + Glutathione => Glutathionylspermidine. ATP + Glutathione + Spermidine <=> ADP + Orthophosphate + Glutathionylspermidine (R01917, EC 6.3.1.8). Catalysed by glutathionylspermidine amidase/synthetase: gss (MTZ49_01140).
- Glutathionylspermidine => Spermidine + Glutathione. Glutathionylspermidine + H2O <=> Glutathione + Spermidine (R01918, EC 3.5.1.78). Catalysed by glutathionylspermidine amidase/synthetase: gss.
- R-S-Glutathione => R-S-Cysteinylglycine + L-Glutamate. R-S-Glutathione + H2O <=> R-S-Cysteinylglycine + L-Glutamate (R03916, EC 2.3.2.2). Catalysed by gamma-glutamyltranspeptidase / glutathione hydrolase: ggt.
- R-S-Cysteinylglycine => S-Substituted L-cysteine + Glycine. R-S-Cysteinylglycine + H2O <=> S-Substituted L-cysteine + Glycine (R04951, EC 3.4.11.1, 3.4.11.2). Catalysed by leucyl aminopeptidase: MTZ49_00540; aminopeptidase N: pepN.
- NADP+ => NADPH. Isocitrate + NADP+ <=> 2-Oxoglutarate + CO2 + NADPH + H+ (R00267, EC 1.1.1.42). Catalysed by isocitrate dehydrogenase: icd (MTZ49_00470).
- Putrescine => Spermidine. S-Adenosylmethioninamine + Putrescine <=> 5'-Methylthioadenosine + Spermidine (R01920, EC 2.5.1.16). Catalysed by spermidine synthase: speE (MTZ49_12765).
- Cadaverine => Aminopropylcadaverine. S-Adenosylmethioninamine + Cadaverine <=> 5'-Methylthioadenosine + Aminopropylcadaverine (R08359, EC 2.5.1.16). Catalysed by spermidine synthase: speE.
